Mesorhizobium sp. C374B
=======================

Carbohydrate-active enzymes of this genome, by CAZy family (locus or protein name [GenBank protein]).
Taxonomy ID: 2956830
Lineage: cellular organisms; Bacteria; Pseudomonadati; Pseudomonadota; Alphaproteobacteria; Hyphomicrobiales; Phyllobacteriaceae; Mesorhizobium; unclassified Mesorhizobium
Glycoside Hydrolases (GH) in 42 proteins; GlycosylTransferases (GT) in 73 proteins; Polysaccharide Lyases (PL) in 1 proteins; Carbohydrate Esterases (CE) in 4 proteins; Carbohydrate-Binding Modules (CBM) in 5 proteins

GH1
  NLY34_28350 [WJI80697.1]
  NLY34_13635 [WJI83714.1]
GH3
  NLY34_16845 (NagZ) [WJI78558.1]
GH4
  NLY34_14125 [WJI83802.1]
  NLY34_14100 [WJI83798.1]
GH5
  NLY34_11730 [WJI83361.1]
  NLY34_07475 [WJI82581.1]
GH10
  NLY34_18080 (fragment) [WJI78793.1]
GH13
  NLY34_02585 [WJI81673.1]
  NLY34_26015 [WJI80267.1]
GH15
  NLY34_06440 [WJI82385.1]
GH16
  NLY34_02160 [WJI81593.1]
  NLY34_10205 [WJI83081.1]
GH19
  NLY34_18725 [WJI78912.1]
GH23
  NLY34_13215 [WJI83635.1]
  NLY34_29460 [WJI80884.1]
  NLY34_07895 [WJI82657.1]
  NLY34_12730 [WJI83542.1]
  NLY34_25475 [WJI80171.1]
  NLY34_30375 [WJI81003.1]
  NLY34_14950 [WJI83955.1]
GH24
  NLY34_01630 [WJI81489.1]
GH25
  NLY34_26565 [WJI84322.1]
  NLY34_25460 [WJI80168.1]
  NLY34_14910 [WJI84233.1]
  NLY34_20675 [WJI79276.1]
GH102
  NLY34_05355 [WJI84137.1]
GH103
  NLY34_01095 [WJI81390.1]
  NLY34_14905 [WJI83948.1]
  NLY34_05880 [WJI82282.1]
  NLY34_11090 [WJI83239.1]
GH108
  NLY34_23460 [WJI79793.1]
GH127
  NLY34_22925 [WJI79694.1]
GH144
  NLY34_12565 [WJI84208.1]
GH176
  NLY34_19755 [WJI79101.1]
GHnc
  NLY34_14625 [WJI83895.1]
  NLY34_11380 [WJI83292.1]
  NLY34_29795 [WJI80941.1]
GT1
  NLY34_05555 [WJI82221.1]
  NLY34_09325 [WJI82914.1]
  NLY34_09355 [WJI82919.1]
  NLY34_05565 [WJI82222.1]
GT2
  NLY34_28830 [WJI80783.1]
  NLY34_18065 [WJI84255.1]
  NLY34_02110 [WJI81584.1]
  NLY34_04760 [WJI82074.1]
  NLY34_31665 (NodC) [WJI81165.1]
  NLY34_01230 [WJI81414.1]
  NLY34_22065 [WJI79535.1]
  NLY34_02535 [WJI81663.1]
  NLY34_02115 [WJI81585.1]
  NLY34_16450 [WJI78488.1]
  NLY34_02170 [WJI81595.1]
  NLY34_04745 [WJI82071.1]
  NLY34_02530 [WJI81662.1]
  NLY34_08705 [WJI82811.1]
  NLY34_01225 [WJI81413.1]
  NLY34_02540 [WJI81664.1]
  NLY34_26120 [WJI80286.1]
  NLY34_02120 [WJI81586.1]
  NLY34_19130 [WJI78986.1]
  NLY34_21085 [WJI79355.1]
GT2+GT4
  NLY34_24760 [WJI80036.1]
GT4
  NLY34_21820 [WJI79489.1]
  NLY34_02150 [WJI81591.1]
  NLY34_13650 [WJI83717.1]
  NLY34_12385 [WJI83479.1]
  NLY34_13420 [WJI83674.1]
  NLY34_13075 [WJI83608.1]
  NLY34_11675 [WJI83350.1]
  NLY34_05595 [WJI82227.1]
  NLY34_02140 [WJI81589.1]
  NLY34_11720 [WJI83359.1]
  NLY34_19750 [WJI79100.1]
  NLY34_12040 [WJI83414.1]
  NLY34_23425 [WJI79786.1]
  NLY34_02145 [WJI81590.1]
  NLY34_13355 [WJI83661.1]
GT5
  NLY34_26030 (GlgA) [WJI80270.1]
GT8
  NLY34_21840 (fragment) [WJI84284.1]
  NLY34_21835 [WJI79492.1]
  NLY34_29140 [WJI80833.1]
GT9
  NLY34_12620 (WaaF) [WJI83521.1]
  NLY34_26220 [WJI80306.1]
  NLY34_12615 (WaaC) [WJI83520.1]
GT10
  NLY34_23285 [WJI79761.1]
GT19
  NLY34_19875 (LpxB) [WJI79125.1]
GT20
  NLY34_13750 [WJI83736.1]
  NLY34_19760 [WJI79102.1]
GT21
  NLY34_00545 [WJI81288.1]
GT23
  NLY34_29360 [WJI80869.1]
GT25
  NLY34_23430 [WJI79787.1]
  NLY34_29125 [WJI80832.1]
  NLY34_01910 [WJI81545.1]
GT26
  NLY34_11710 [WJI83357.1]
  NLY34_28820 [WJI80781.1]
GT28
  NLY34_15020 (MurG) [WJI83968.1]
GT30
  NLY34_22880 (WaaA) [WJI79686.1]
GT35
  NLY34_26045 [WJI80273.1]
GT51
  NLY34_25770 [WJI80224.1]
  NLY34_09820 [WJI83006.1]
  NLY34_17885 [WJI78758.1]
  NLY34_07995 [WJI84162.1]
  NLY34_14575 (PbpC) [WJI83885.1]
GT84+GH189+GH94
  NLY34_22670 [WJI79647.1]
GT119
  NLY34_15015 (FtsW) [WJI83967.1]
GTnc
  NLY34_02125 [WJI81587.1]
  NLY34_11700 (WecB) [WJI83355.1]
  NLY34_26705 [WJI80394.1]
  NLY34_30680 (fragment) [WJI81045.1]
PL12
  NLY34_11735 [WJI83362.1]
CE4
  NLY34_31660 (NodB) [WJI81164.1]
  NLY34_02690 (PuuE) [WJI81692.1]
CE9
  NLY34_02375 (NagA) [WJI81633.1]
CE11
  NLY34_15055 (LpxC) [WJI83975.1]
CBM48+GH13
  NLY34_26020 (GlgX) [WJI80268.1]
  NLY34_26040 (GlgB) [WJI80272.1]
CBM50
  NLY34_25200 [WJI80118.1]
  NLY34_11125 [WJI83246.1]
CBM50+CBM50
  NLY34_16895 [WJI78567.1]